# Redox homeostasis > glutathione-based redox regulation > glutathione S-transferase activities > class zeta glutathione S-transferase

Organism: Magnolia biondii
Source: MapMan bin assignment (PLAZA 5.0)

Genes assigned to this bin (5):
MBI06_g17058_MAGBIO, MBI06_g17056_MAGBIO, MBI04_g35275_MAGBIO, MBI06_g17059_MAGBIO, MBI03_g28955_MAGBIO

Identifier: 10.3.3.1
Parent bin: Redox homeostasis > glutathione-based redox regulation > glutathione S-transferase activities
